A KEGG organism pathway
Organism: Thermococcus pacificus (Prokaryotes > Archaea > Methanobacteriota > Thermococcus)
Derived from the reference map by orthology, which does not show that the pathway is active here.

Reactions
* Phenylpyruvate <=> L-Phenylalanine. L-Phenylalanine + 2-Oxoglutarate <=> Phenylpyruvate + L-Glutamate (R00694, EC 2.6.1.1, 2.6.1.9). Catalysed by aspartate aminotransferase: A3L08_00190; histidinol-phosphate aminotransferase: A3L08_05895.

This pathway is Phenylalanine metabolism - Thermococcus pacificus.
KEGG pathway tpaf00360
Class: Metabolism > Amino acid metabolism
